One subsystem of EMBL GEMs Duganella zoogloeoides ATCC 25935, a genome-scale metabolic model of Duganella zoogloeoides ATCC 25935: 77 reactions and 70 genes.
The model file names no subsystems; reactions are grouped by the subsystem or pathway that their identifiers have in BiGG, VMH, KEGG or MetaCyc, so a group may be only a fragment of its pathway.

reaction | equation | compartment | EC | gene rule | PMID
2 Phosphoglycolate transport inout via proton symport | H+ [extracellular space] + 2-Phosphoglycolate [extracellular space] ⇌ 2-Phosphoglycolate [cytosol] + H+ [cytosol] | several | - | - | -
3  AMP transport inout via proton symport | 3'-AMP [extracellular space] + H+ [extracellular space] ⇌ H+ [cytosol] + 3'-AMP [cytosol] | several | - | - | -
3  CMP transport in via proton symport | 3'-cmp [extracellular space] + H+ [extracellular space] ⇌ H+ [cytosol] + 3'-cmp [cytosol] | several | - | - | -
Guanosine 3  phsophate transport inout via proton symport | 3'-GMP [extracellular space] + H+ [extracellular space] ⇌ H+ [cytosol] + 3'-GMP [cytosol] | several | - | - | -
3  UMP transport in via proton symport | 3'-UMP [extracellular space] + H+ [extracellular space] ⇌ H+ [cytosol] + 3'-UMP [cytosol] | several | - | - | -
5 Methylthio D ribose transport inout via proton symport | 5-Methylthio-D-ribose [extracellular space] + H+ [extracellular space] ⇌ 5-Methylthio-D-ribose [cytosol] + H+ [cytosol] | several | - | - | -
L-arabinose transport via proton symport | L-Arabinose [extracellular space] + H+ [extracellular space] ⇌ L-Arabinose [cytosol] + H+ [cytosol] | several | - | F460_RS0102860 [WP_019920181_1] or F460_RS0114260 [WP_019922402_1] | -
L asparagine reversible transport via proton symport | L-Asparagine [extracellular space] + H+ [extracellular space] ⇌ L-Asparagine [cytosol] + H+ [cytosol] | several | - | - | -
L-aspartate transport via ABC system | ATP [cytosol] + H2O [cytosol] + L-Aspartate [extracellular space] → ADP [cytosol] + L-Aspartate [cytosol] + H+ [cytosol] + Phosphate [cytosol] | several | 3.6.3.21 | F460_RS0120255 [WP_019923570_1] and F460_RS0120260 [WP_019923571_1] and F460_RS0120265 [WP_019923572_1] and F460_RS0120270 [WP_019923573_1] | -
L aspartate reversible transport via proton symport | L-Aspartate [extracellular space] + H+ [extracellular space] ⇌ L-Aspartate [cytosol] + H+ [cytosol] | several | - | F460_RS0120250 [WP_040378054_1] | -
Cadminum transport out via antiport | Cadmium [cytosol] + H+ [extracellular space] + Potassium [extracellular space] → H+ [cytosol] + Potassium [cytosol] + Cadmium [extracellular space] | several | - | F460_RS27580 [WP_051120245_1] | -
Cobalt (Co+2) transport via diffusion (extracellular to cytoplasm) | Co2+ [cytosol] ⇌ Co2+ [extracellular space] | several | - | corA [WP_019921584_1] | -
Chromate transport out via proton antiport | H+ [extracellular space] + Chromate [cytosol] → H+ [cytosol] + Chromate [extracellular space] | several | - | F460_RS0114685 [WP_019922485_1] | -
Copper export via ATPase | ATP [cytosol] + Cu2+ [cytosol] + H2O [cytosol] → ADP [cytosol] + H+ [cytosol] + Phosphate [cytosol] + Cu2+ [extracellular space] | several | 3.6.3.4 | F460_RS0115375 [WP_019922619_1] or F460_RS0115390 [WP_040377914_1] | -
D-alanine transport via proton symport | D-Alanine [extracellular space] + H+ [extracellular space] ⇌ D-Alanine [cytosol] + H+ [cytosol] | several | - | F460_RS0113590 [WP_019922269_1] | -
Dodecanoate transport via proton symport | Dodecanoate (n-C12:0) [periplasm] + H+ [periplasm] → Dodecanoate (n-C12:0) [cytosol] + H+ [cytosol] | several | - | F460_RS0111475 [WP_019921856_1] | -
Dextrin transport in via proton symport | H+ [extracellular space] + Dextrin [extracellular space] → H+ [cytosol] + Dextrin [cytosol] | several | - | - | -
D-serine transport via proton symport | H+ [extracellular space] + D-Serine [extracellular space] ⇌ H+ [cytosol] + D-Serine [cytosol] | several | - | - | -
Ethanolamine transport inout via proton symport | Ethanolamine [extracellular space] + H+ [extracellular space] → Ethanolamine [cytosol] + H+ [cytosol] | several | - | eat [WP_019923589_1] | -
Iron (II) transport via ABC system | ATP [cytosol] + H2O [cytosol] + Fe2+ [extracellular space] → ADP [cytosol] + Fe2+ [cytosol] + H+ [cytosol] + Phosphate [cytosol] | several | - | obgE [WP_019921558_1] | -
D-fructose transport via PEP:Pyr PTS | Phosphoenolpyruvate [cytosol] + D-Fructose [extracellular space] → D-Fructose 1-phosphate [cytosol] + Pyruvate [cytosol] | several | - | F460_RS0119350 [WP_019923398_1] or (F460_RS0119350 [WP_019923398_1] and ptsP [WP_019924463_1] and F460_RS0124815 [WP_019924464_1]) | -
Fumarate reversible transport via symport | Fumarate [extracellular space] + H+ [extracellular space] ⇌ Fumarate [cytosol] + H+ [cytosol] | several | - | F460_RS0120250 [WP_040378054_1] | -
D-galactonate transport via proton symport, reversible | D-Galactonate [extracellular space] + H+ [extracellular space] ⇌ D-Galactonate [cytosol] + H+ [cytosol] | several | - | F460_RS0110655 [WP_019921695_1] | -
Galactarate transport in via proton symport | H+ [extracellular space] + D Galactarate [extracellular space] → H+ [cytosol] + D Galactarate [cytosol] | several | - | F460_RS0105490 [WP_019920685_1] | -
D galactose transport in via proton symport | D-Galactose [extracellular space] + H+ [extracellular space] → D-Galactose [cytosol] + H+ [cytosol] | several | - | F460_RS0102860 [WP_019920181_1] or WP_019924256.1 | -
D-galacturonate transport via proton symport, reversible | D-Galacturonate [extracellular space] + H+ [extracellular space] ⇌ D-Galacturonate [cytosol] + H+ [cytosol] | several | - | F460_RS0101365 [WP_019919896_1] or F460_RS0109015 [WP_019921372_1] | -
D-glucuronate transport via proton symport, reversible | D-Glucuronate [extracellular space] + H+ [extracellular space] ⇌ D-Glucuronate [cytosol] + H+ [cytosol] | several | - | F460_RS0101365 [WP_019919896_1] or F460_RS0109015 [WP_019921372_1] | -
L-glutamate transport via ABC system | ATP [cytosol] + H2O [cytosol] + L-Glutamate [extracellular space] → ADP [cytosol] + L-Glutamate [cytosol] + H+ [cytosol] + Phosphate [cytosol] | several | 3.6.3.21 | (aroQ [WP_019922767_1] and F460_RS0124925 [WP_019924483_1]) or (F460_RS0120255 [WP_019923570_1] and F460_RS0120260 [WP_019923571_1] and F460_RS0120265 [WP_019923572_1] and F460_RS0120270 [WP_019923573_1]) | -
L glutamate transport via proton symport  reversible | L-Glutamate [extracellular space] + H+ [extracellular space] ⇌ L-Glutamate [cytosol] + H+ [cytosol] | several | - | F460_RS0101895 [WP_019919996_1] or F460_RS0120250 [WP_040378054_1] | -
Glucan transport via ATP transporter | ATP [cytosol] + H2O [cytosol] + Beta-1,3/1,4-glucan (Barley, n=6, Glc beta1->3,4 Glc) [extracellular space] → ADP [cytosol] + H+ [cytosol] + Phosphate [cytosol] + Beta-1,3/1,4-glucan (Barley, n=6, Glc beta1->3,4 Glc) [cytosol] | several | - | - | -
Glucan transport via ATP transporter | ATP [cytosol] + H2O [cytosol] + Beta-1,3/1,4-glucan (Barley, n=4, Glc beta1->3,4 Glc) [extracellular space] → ADP [cytosol] + H+ [cytosol] + Phosphate [cytosol] + Beta-1,3/1,4-glucan (Barley, n=4, Glc beta1->3,4 Glc) [cytosol] | several | - | - | -
Na+/glutamate symport | L-Glutamate [extracellular space] + Sodium [extracellular space] → L-Glutamate [cytosol] + Sodium [cytosol] | several | - | F460_RS0127005 [WP_019924881_1] or F460_RS0120250 [WP_040378054_1] | -
Glycine betaine transport via proton symport, reversible | Glycine betaine [extracellular space] + H+ [extracellular space] ⇌ Glycine betaine [cytosol] + H+ [cytosol] | several | - | F460_RS0118765 [WP_019923283_1] | -
Hexadecanoate transport via proton symport | H+ [extracellular space] + Hexadecanoate (n-C16:0) [extracellular space] → H+ [cytosol] + Hexadecanoate (n-C16:0) [cytosol] | several | - | F460_RS0126995 [WP_019924879_1] | -
Hexadecanoate transport via proton symport | H+ [periplasm] + Hexadecanoate (n-C16:0) [periplasm] → H+ [cytosol] + Hexadecanoate (n-C16:0) [cytosol] | several | - | F460_RS0126995 [WP_019924879_1] | -
Hexanesulfonate transport via ABC system | ATP [cytosol] + H2O [cytosol] + Hexanesulfonate [extracellular space] → ADP [cytosol] + H+ [cytosol] + Phosphate [cytosol] + Hexanesulfonate [cytosol] | several | - | - | -
L histidine reversible transport via proton symport | H+ [extracellular space] + L-Histidine [extracellular space] ⇌ H+ [cytosol] + L-Histidine [cytosol] | several | - | F460_RS0123530 [WP_019924211_1] | -
Ydroxyphenylacetate transport in via proton symporter | H+ [extracellular space] + 4-Hydroxyphenylacetate [extracellular space] ⇌ H+ [cytosol] + 4-Hydroxyphenylacetate [cytosol] | several | - | F460_RS0107285 [WP_019921031_1] | -
Inositol transport in via proton symport | H+ [extracellular space] + Myo-Inositol [extracellular space] ⇌ H+ [cytosol] + Myo-Inositol [cytosol] | several | - | F460_RS0121695 [WP_019923857_1] | -
L LACt3 | L-Lactate [cytosol] + H+ [extracellular space] → H+ [cytosol] + L-Lactate [extracellular space] | several | - | F460_RS0112460 [WP_019922050_1] | -
Laminoribiose transport via ABC-transporter | ATP [cytosol] + H2O [cytosol] + Laminaribiose [extracellular space] → ADP [cytosol] + H+ [cytosol] + Phosphate [cytosol] + Laminaribiose [cytosol] | several | - | - | -
L lysine transport out via proton antiport reversible | L-Lysine [cytosol] + H+ [extracellular space] → H+ [cytosol] + L-Lysine [extracellular space] | several | - | F460_RS0101145 [WP_019919855_1] | -
L malate reversible transport via proton symport | H+ [extracellular space] + L-Malate [extracellular space] ⇌ H+ [cytosol] + L-Malate [cytosol] | several | - | F460_RS0120250 [WP_040378054_1] | -
Malate transport via diffusion (periplasm to cytosol) | H+ [periplasm] + L-Malate [periplasm] ⇌ H+ [cytosol] + L-Malate [cytosol] | several | - | - | -
MALTHPabc | ATP [cytosol] + H2O [cytosol] + Maltoheptaose [extracellular space] → ADP [cytosol] + H+ [cytosol] + Maltoheptaose [cytosol] + Phosphate [cytosol] | several | - | - | -
L-methionine transport via ABC system | ATP [cytosol] + H2O [cytosol] + L-Methionine [extracellular space] → ADP [cytosol] + H+ [cytosol] + L-Methionine [cytosol] + Phosphate [cytosol] | several | - | F460_RS0114625 [WP_019922473_1] and F460_RS0114630 [WP_019922474_1] and F460_RS0114635 [WP_019922475_1] | -
Magnesium transport in/out via permease (no H+) | Magnesium [extracellular space] → Magnesium [cytosol] | several | - | corA [WP_019921584_1] | -
Manganese transport in via proton symport | H+ [extracellular space] + Mn2+ [extracellular space] → H+ [cytosol] + Mn2+ [cytosol] | several | - | mntH [WP_019923279_1] or WP_026637846.1 | -
Molybdate transport via ABC system | ATP [cytosol] + H2O [cytosol] + Molybdate [extracellular space] → ADP [cytosol] + H+ [cytosol] + Molybdate [cytosol] + Phosphate [cytosol] | several | 3.6.3.29 | modA [WP_019921996_1] and modB [WP_019921997_1] and F460_RS0112195 [WP_019921999_1] and F460_RS0112190 [WP_026637315_1] | -
Sodium proton antiporter (H:NA is 2) | Sodium [cytosol] + 2 H+ [extracellular space] → 2 H+ [cytosol] + Sodium [extracellular space] | several | - | nhaA [WP_019920123_1] | -
Nickel transport via ABC system | ATP [cytosol] + H2O [cytosol] + Nickel [extracellular space] → ADP [cytosol] + H+ [cytosol] + Nickel [cytosol] + Phosphate [cytosol] | several | 3.6.3.24 | - | -
Octadecanoate transport via proton symport | H+ [extracellular space] + Octadecanoate (n-C18:0) [extracellular space] → H+ [cytosol] + Octadecanoate (n-C18:0) [cytosol] | several | - | F460_RS0126995 [WP_019924879_1] | -
Octadecanoate transport via proton symport | H+ [periplasm] + Octadecanoate (n-C18:0) [periplasm] → H+ [cytosol] + Octadecanoate (n-C18:0) [cytosol] | several | - | F460_RS0123140 [WP_019924134_1] | -
Octadecenoate transport via proton symport | H+ [periplasm] + Octadecenoate (n-C18:1) [periplasm] → H+ [cytosol] + Octadecenoate (n-C18:1) [cytosol] | several | - | F460_RS0123140 [WP_019924134_1] | -
L phenylalanine reversible transport via proton symport | H+ [extracellular space] + L-Phenylalanine [extracellular space] ⇌ H+ [cytosol] + L-Phenylalanine [cytosol] | several | - | F460_RS0123530 [WP_019924211_1] | -
Phosphate transport via ABC system | ATP [cytosol] + H2O [cytosol] + Phosphate [extracellular space] → ADP [cytosol] + H+ [cytosol] + 2 Phosphate [cytosol] | several | 3.6.3.27 | pstA [WP_019922125_1] and pstB [WP_019922126_1] and pstS [WP_026637338_1] and pstC [WP_051120335_1] | -
L-proline transport via ABC system | ATP [cytosol] + H2O [cytosol] + L-Proline [extracellular space] → ADP [cytosol] + H+ [cytosol] + Phosphate [cytosol] + L-Proline [cytosol] | several | - | proX [WP_019919702_1] and proW [WP_019919703_1] and proV [WP_019919704_1] | -
Putrescine transport via ABC system | ATP [cytosol] + H2O [cytosol] + Putrescine [extracellular space] → ADP [cytosol] + H+ [cytosol] + Phosphate [cytosol] + Putrescine [cytosol] | several | 3.6.3.31 | F460_RS0112815 [WP_019922120_1] and potA [WP_019923759_1] and F460_RS0121215 [WP_019923760_1] and F460_RS0121220 [WP_019923761_1] | -
Agmatine/putrescine antiporter (periplasm) | Putrescine [cytosol] + Agmatine [periplasm] ⇌ Agmatine [cytosol] + Putrescine [periplasm] | several | - | F460_RS0113600 [WP_019922271_1] or F460_RS0123530 [WP_019924211_1] | -
SKMt2 | H+ [extracellular space] + Shikimate [extracellular space] ⇌ H+ [cytosol] + Shikimate [cytosol] | several | - | F460_RS0109010 [WP_019921371_1] | -
Sulfate transport in via proton symport | H+ [extracellular space] + Sulfate [extracellular space] → H+ [cytosol] + Sulfate [cytosol] | several | - | sulP [WP_019919904_1] or F460_RS0106965 [WP_019920971_1] | -
Sulfur diffusion | Sulfur [extracellular space] ⇌ Sulfur [cytosol] | several | - | none (spontaneous) | -
Sulfate transport via ABC system | ATP [cytosol] + H2O [cytosol] + Sulfate [extracellular space] → ADP [cytosol] + H+ [cytosol] + Phosphate [cytosol] + Sulfate [cytosol] | several | 3.6.3.25 | sulP [WP_019919904_1] or (modA [WP_019921996_1] and modB [WP_019921997_1] and F460_RS0112195 [WP_019921999_1] and F460_RS0112190 [WP_026637315_1]) | -
Tartrate/succinate antiporter | Succinate [cytosol] + L-tartrate [extracellular space] ⇌ L-tartrate [cytosol] + Succinate [extracellular space] | several | - | - | -
L tryptophan reversible transport via proton symport | H+ [extracellular space] + L-Tryptophan [extracellular space] ⇌ H+ [cytosol] + L-Tryptophan [cytosol] | several | - | F460_RS0123530 [WP_019924211_1] | -
Thiosulfate transport via ABC system | ATP [cytosol] + H2O [cytosol] + Thiosulfate [extracellular space] → ADP [cytosol] + H+ [cytosol] + Phosphate [cytosol] + Thiosulfate [cytosol] | several | 3.6.3.25 | sulP [WP_019919904_1] or (modA [WP_019921996_1] and modB [WP_019921997_1] and F460_RS0112195 [WP_019921999_1] and F460_RS0112190 [WP_026637315_1]) | -
Tetradecanoate transport via proton symport | H+ [extracellular space] + Tetradecanoate (n-C14:0) [extracellular space] → H+ [cytosol] + Tetradecanoate (n-C14:0) [cytosol] | several | - | F460_RS0126995 [WP_019924879_1] | -
Tetradecanoate transport via proton symport | H+ [periplasm] + Tetradecanoate (n-C14:0) [periplasm] → H+ [cytosol] + Tetradecanoate (n-C14:0) [cytosol] | several | - | F460_RS0111475 [WP_019921856_1] | -
L tyrosine reversible transport via proton symport | H+ [extracellular space] + L-Tyrosine [extracellular space] ⇌ H+ [cytosol] + L-Tyrosine [cytosol] | several | - | F460_RS0123530 [WP_019924211_1] | -
Xylotriose ABC transport | ATP [cytosol] + H2O [cytosol] + Xylotriose [extracellular space] → ADP [cytosol] + H+ [cytosol] + Phosphate [cytosol] + Xylotriose [cytosol] | several | - | - | -
D-xylose transport via ABC system | ATP [cytosol] + H2O [cytosol] + D-Xylose [extracellular space] → ADP [cytosol] + H+ [cytosol] + Phosphate [cytosol] + D-Xylose [cytosol] | several | - | (xylF [WP_019921648_1] and F460_RS0110425 [WP_019921650_1] and xylG [WP_026637253_1]) or (WP_019923931.1 and F460_RS0108115 [WP_026637176_1] and rhaS [WP_084669922_1]) | -
Oligo-xylan ABC transport | ATP [cytosol] + H2O [cytosol] + Xylan (4 backbone units, 1 glcur side chain) [extracellular space] → ADP [cytosol] + H+ [cytosol] + Phosphate [cytosol] + Xylan (4 backbone units, 1 glcur side chain) [cytosol] | several | - | - | -
Xylobiose ABC transport | ATP [cytosol] + H2O [cytosol] + Xylobiose [extracellular space] → ADP [cytosol] + H+ [cytosol] + Phosphate [cytosol] + Xylobiose [cytosol] | several | - | - | -
D-xylose transport in via proton symport | H+ [extracellular space] + D-Xylose [extracellular space] → H+ [cytosol] + D-Xylose [cytosol] | several | - | F460_RS27630 [WP_019919938_1] or F460_RS0102860 [WP_019920181_1] | -
Zinc transport out via antiport | Zinc [cytosol] + H+ [extracellular space] + Potassium [extracellular space] → H+ [cytosol] + Potassium [cytosol] + Zinc [extracellular space] | several | - | F460_RS27580 [WP_051120245_1] | -
Calcium transport inout via proton antiporter | Calcium [cytosol] + H+ [extracellular space] ⇌ H+ [cytosol] + Calcium [extracellular space] | several | - | WP_051120300.1 | -
Citrate transport in via Ca complex | Calcium [extracellular space] + Citrate [extracellular space] + H+ [extracellular space] → Calcium [cytosol] + Citrate [cytosol] + H+ [cytosol] | several | - | F460_RS0124155 [WP_019924334_1] | -

Subsystem: Transport